GDP-L-fucose biosynthesis via de novo pathway in Solitalea longa

Class: Nucleotide-sugar biosynthesis. Proteins placed by automatic annotation (unreviewed entries).

Sub-pathway: GDP-L-fucose from GDP-alpha-D-mannose
Step 2 of 2: GDP-L-fucose synthase (EC 1.1.1.271). Genes: fcl (C3K47_01315, A0A2S5AAN0)
  GDP-beta-L-fucose + NADP(+) = GDP-4-dehydro-alpha-D-rhamnose + NADPH + H(+) [RHEA:18885]
